A KEGG organism pathway
Organism: Paenarthrobacter ilicis (Prokaryotes > Bacteria > Actinomycetota > Paenarthrobacter)
The steps and any description are KEGG's general ones. This genome's genes are matched to them by orthology.
Only part of this genome's gene assignments is listed here.

Genes
- polA (GMCHHGAN_001827): DNA polymerase I [K02335; EC 2.7.7.7]
- dnaE (GMCHHGAN_001504): DNA polymerase III subunit alpha [K02337; EC 2.7.7.7]
- dnaN (GMCHHGAN_000002): DNA polymerase III subunit beta [K02338; EC 2.7.7.7]
- recA (GMCHHGAN_001379): recombination protein RecA [K03553]

The pathway described above: Homologous recombination - Paenarthrobacter ilicis
KEGG pathway pil03440
Class: Genetic Information Processing > Replication and repair
